A KEGG organism pathway
Organism: Bremerella sp. P1 (Prokaryotes > Bacteria > Planctomycetota > Bremerella)
The steps and any description are KEGG's general ones. This genome's genes are matched to them by orthology.

[Interactions and regulation (reference wiring, genes placed by orthology)]
* beta-Lactam antibiotics inhibits the complex of PSR63_00430 [acrB] group (PSR63_00430 [acrB], PSR63_07040 [acrB], PSR63_15860 [acrB], PSR63_17525 [acrB], PSR63_22190 [acrB], PSR63_25080 [acrB]) + PSR63_00435 [acrA] group (PSR63_00435 [acrA], PSR63_07045 [acrA], PSR63_17520 [acrA], PSR63_22195 [acrA], PSR63_25085 [acrA]) + PSR63_06800 [tolC]/PSR63_17855 [tolC]/PSR63_07035 [oprM].
* beta-Lactam antibiotics indirectly activates PSR63_18375 [oppA] group (PSR63_18375 [oppA], PSR63_18370 [oppB], PSR63_18365 [oppC], PSR63_18360 [oppD], PSR63_18355 [oppF]).
* beta-Lactam antibiotics activates PSR63_13270 [blaR1].
* PSR63_13270 [blaR1] inhibits PSR63_13275 [blaI]/PSR63_24585 [blaI].

[Genes]
* PSR63_18375: peptide ABC transporter substrate-binding protein [K15580]
* PSR63_18370: ABC transporter permease [K15581]
* PSR63_18365: ABC transporter permease [K15582]
* PSR63_18360: ABC transporter ATP-binding protein [K15583]
* PSR63_18355: ATP-binding cassette domain-containing protein [K10823]
* PSR63_13270: M56 family metallopeptidase [K02172]
* PSR63_13275: BlaI/MecI/CopY family transcriptional regulator [K02171]
* PSR63_24585: BlaI/MecI/CopY family transcriptional regulator [K02171]
* PSR63_00435: efflux RND transporter periplasmic adaptor subunit [K03585]
* PSR63_07045: efflux RND transporter periplasmic adaptor subunit [K03585]
* PSR63_17520: efflux RND transporter periplasmic adaptor subunit [K03585]
* PSR63_22195: efflux RND transporter periplasmic adaptor subunit [K03585]
* PSR63_25085: efflux RND transporter periplasmic adaptor subunit [K03585]
* PSR63_00430: efflux RND transporter permease subunit [K18138]
* PSR63_07040: efflux RND transporter permease subunit [K18138]
* PSR63_15860: multidrug efflux RND transporter permease subunit [K18138]
* PSR63_17525: efflux RND transporter permease subunit [K18138]
* PSR63_22190: efflux RND transporter permease subunit [K18138]
* PSR63_25080: efflux RND transporter permease subunit [K18138]
* PSR63_07035: efflux transporter outer membrane subunit [K18139]
* PSR63_06800: TolC family protein [K12340]
* PSR63_17855: TolC family protein [K12340]

Name of this pathway: beta-Lactam resistance - Bremerella sp. P1
KEGG pathway brem01501
Class: Human Diseases > Drug resistance: antimicrobial

The beta-lactam antibiotics are the most widely used group of antibiotics, which exert their effect by interfering with the structural crosslinking of peptidoglycans in bacterial cell walls. Over the past decades, a rapid increase in the number of beta-lactam-resistant clinical isolates is observed. Bacterial resistance to beta-lactam antibiotics can be achieved by any of the following strategies: producing inactivating enzymes called beta-lactamases, altering the beta-lactam targets of penicillin-binding proteins (PBPs), reducing transport of beta-lactams into the periplasmic space via changes in porins, and using the mechanisms for exclusion of beta-lactams by way of efflux pumps. Resistance may result from intrinsic properties of organisms, through gene mutations, and through plasmid- and transposon-specified genes.
